# Polyketide sugar unit biosynthesis - Scrofimicrobium appendicitidis
KEGG pathway sapp00523
Organism: Scrofimicrobium appendicitidis (Prokaryotes > Bacteria > Actinomycetota > Scrofimicrobium)
Derived from the reference map by orthology, which does not show that the pathway is active here.
Only part of this genome's gene assignments is listed here.
Class: Metabolism > Metabolism of terpenoids and polyketides

dTDP-L-Rha biosynthesis, Glc-1P => dTDP-L-Rha (module M00793, complete in this genome)
(1) D-Glucose 1-phosphate => dTDP-glucose. dTTP + D-Glucose 1-phosphate <=> Diphosphate + dTDP-glucose (R02328, EC 2.7.7.24). Catalysed by glucose-1-phosphate thymidylyltransferase: rfbA (SAC06_02570).
(2) dTDP-glucose => dTDP-4-oxo-6-deoxy-D-glucose. dTDP-glucose <=> dTDP-4-oxo-6-deoxy-D-glucose + H2O (R06513, EC 4.2.1.46). Catalysed by dTDP-glucose 4,6-dehydratase: rfbB (SAC06_02585).
(3) dTDP-4-oxo-6-deoxy-D-glucose <=> dTDP-4-dehydro-beta-L-rhamnose (R06514, EC 5.1.3.13). Catalysed by dTDP-4-dehydrorhamnose 3,5-epimerase/reductase: rfbD (SAC06_02595).
(4) dTDP-4-dehydro-beta-L-rhamnose => dTDP-L-rhamnose. dTDP-L-rhamnose + NADP+ <=> dTDP-4-dehydro-beta-L-rhamnose + NADPH + H+ (R02777, EC 1.1.1.133). Catalysed by dTDP-4-dehydrorhamnose 3,5-epimerase/reductase: rfbD.

Modules complete in this genome
dTDP-L-Rha biosynthesis, Glc-1P => dTDP-L-Rha (M00793)
